Organism: Rattus norvegicus (translated from human by orthology)

Regulation collected from pathway and interaction resources:
- A0A0G2JSI8 regulates transcription of [this gene product] [HTRIdb; PMID 20610535]
- Binding partners, no direction known: A0A8I5ZZ91 [IntAct, Lit-BM-17; PMID 23985323]; Evl [ELM, LMPID; PMID 16631741]; Flnc [BioGRID, HINT, Lit-BM-17; PMID 23115302, 16631741]; Vasp [ELM, IntAct, LMPID, Lit-BM-17; PMID 16631741]

Target: Xirp1
Identifier: A0A8I5YBK9